16bestgem Saccharina japonica: cardiolipin biosynthesis II
Organism: Saccharina japonica
3 reactions and 7 genes.

- a CDP-diacylglycerol + sn-glycerol 3-phosphate → CMP + a phosphatidylglycerophosphate + H+ in the cytosol. CDP-diacylglycerol-glycerol-3-phosphate 3-phosphatidyltransferase, encoded by (SJ08733) or (SJ16752).
- a phosphatidylglycerophosphate + H2O → a phosphatidylglycerol + phosphate in the cytosol. phosphatidylglycerophosphatase, encoded by (SJ14627) or (SJ19931) or (SJ07194) or (SJ07736).
- a CDP-diacylglycerol + a phosphatidylglycerol → a cardiolipin + CMP + H+ in the cytosol. RXN-8141, encoded by SJ05221.